Murein Recycling in Virgibacillus dokdonensis Marseille P2545
Subsystem of EMBL GEMs Virgibacillus dokdonensis Marseille P2545, a genome-scale metabolic model of Virgibacillus dokdonensis Marseille P2545. It holds 12 reactions and 6 genes.
The model file names no subsystems; reactions are grouped by the subsystem or pathway that their identifiers have in BiGG, VMH, KEGG or MetaCyc, so a group may be only a fragment of its pathway.

reaction | equation | compartment | EC | gene rule | PMID
L-alanyl-gamma-L-glutamate peptidase | L-alanine-L-glutamate + H2O -> L-Alanine + L-Glutamate | cytosol | 3.4.13.18 | WP_077703604.1 | -
Murein D,D-endopeptidase (murein5px4p) (periplasm) | H2O + Two disacharide linked murein units, pentapeptide crosslinked tetrapeptide (A2pm->D-ala) (middle of chain) -> Two linked disacharide pentapeptide and tetrapeptide murein units (uncrosslinked, middle of chain) | periplasm | - | WP_077702000.1 | -
Murein D,D-endopeptidase (murein4px4px4p) (periplasm) | H2O + Three disacharide linked murein units (tetrapeptide crosslinked tetrapeptide (A2pm->D-ala) & tetrapeptide corsslinked tetrapeptide (A2pm->D-ala)) (middle of chain) -> Three disacharide linked murein units (tetrapeptide crosslinked tetrapeptide (A2pm->D-ala), one uncrosslinked tetrapaptide) (middle of chain) | periplasm | - | WP_077702000.1 | -
Murein lytic transglycosylase (murein4px4p4p) (periplasm) | Three disacharide linked murein units (tetrapeptide crosslinked tetrapeptide (A2pm->D-ala), one uncrosslinked tetrapaptide) (middle of chain) -> N-Acetyl-D-glucosamine(anhydrous)N-Acetylmuramyl-tetrapeptide + Two disacharide linked murein units, tetrapeptide corsslinked tetrapeptide (A2pm->D-ala) (middle of chain) | periplasm | - | WP_077703316.1 | -
N-Acetyl-D-glucosamine(anhydrous)N-Acetylmuramyl-tetrapeptide L,D-carboxypeptidase (periplasmic) | N-Acetyl-D-glucosamine(anhydrous)N-Acetylmuramyl-tetrapeptide + H2O -> D-Alanine + N-Acetyl-D-glucosamine(anhydrous)N-Acetylmuramyl-tripeptide | periplasm | - | - | -
N-Acetyl-D-glucosamine(anhydrous)N-Acetylmuramyl-tripeptide amidase (periplasm) | N-Acetyl-D-glucosamine(anhydrous)N-Acetylmuramyl-tripeptide + H2O -> L-alanine-D-glutamate-meso-2,6-diaminoheptanedioate + N-Acetyl-D-glucosamine(anhydrous)N-Acetylmuramic acid | periplasm | - | - | -
Murein D,D-endopeptidase (murein4px4p) (periplasm) | H2O + Two disacharide linked murein units, tetrapeptide corsslinked tetrapeptide (A2pm->D-ala) (middle of chain) -> Two linked disacharide tetrapeptide murein units (uncrosslinked, middle of chain) | periplasm | - | WP_077702000.1 | -
Murein lytic transglycosylase (murein4p4p) (periplasm) | Two linked disacharide tetrapeptide murein units (uncrosslinked, middle of chain) -> 2 N-Acetyl-D-glucosamine(anhydrous)N-Acetylmuramyl-tetrapeptide | periplasm | - | WP_077703316.1 | -
Murein L,D-endopeptidase (murein3px3p) (periplasm) | H2O + Two disacharide linked murein units, tripeptide crosslinked tripeptide (A2pm->A2pm) (middle of chain) -> Two linked disacharide tripeptide murein units (uncrosslinked, middle of chain) | periplasm | - | WP_077703986.1 or WP_077705311.1 or WP_077706302.1 | -
Murein lytic transglycosylase (murein3p3p) (periplasm) | Two linked disacharide tripeptide murein units (uncrosslinked, middle of chain) -> 2 N-Acetyl-D-glucosamine(anhydrous)N-Acetylmuramyl-tripeptide | periplasm | - | WP_077703316.1 | -
Murein L,D-endopeptidase (murein5px3p) (periplasm) | H2O + Two disacharide linked murein units, pentapeptide corsslinked tripeptide (A2pm->A2pm) (middle of chain) -> Two linked disacharide pentapeptide and tripeptide murein units (uncrosslinked, middle of chain) | periplasm | - | WP_077703986.1 or WP_077705311.1 or WP_077706302.1 | -
Murein lytic transglycosylase (murein4p3p) (periplasm) | Two linked disacharide tetrapeptide and tripeptide murein units (uncrosslinked, middle of chain) -> N-Acetyl-D-glucosamine(anhydrous)N-Acetylmuramyl-tripeptide + N-Acetyl-D-glucosamine(anhydrous)N-Acetylmuramyl-tetrapeptide | periplasm | - | WP_077703316.1 | -

Genes: WP_077703604.1, WP_077702000.1, WP_077703986.1, WP_077705311.1, WP_077706302.1, WP_077703316.1